A KEGG organism pathway
Organism: Coniophora puteana (Eukaryotes > Fungi > Basidiomycetes > Agaricomycetes)
Derived from the reference map by orthology, which does not show that the pathway is active here.

Reactions:
  Leukotriene A4 => Leukotriene B4. Leukotriene A4 + H2O <=> Leukotriene B4 (R03057, EC 3.3.2.6). Catalysed by leukotriene-A4 hydrolase: CONPUDRAFT_124530, CONPUDRAFT_94541.
  Leukotriene C4 => Leukotriene D4. Leukotriene C4 + H2O <=> Leukotriene D4 + L-Glutamate (R09875, EC 3.4.19.14). Catalysed by gamma-glutamyltranspeptidase / glutathione hydrolase / leukotriene-C4 hydrolase: CONPUDRAFT_89021.
  14,15-EET => 14,15-DHET. 14,15-EET + H2O <=> 14,15-DHET (R07108, EC 3.3.2.10). Catalysed by soluble epoxide hydrolase / lipid-phosphate phosphatase: CONPUDRAFT_93019, CONPUDRAFT_122227.
  11,12-EET => 11,12-DHET. 11,12-EET + H2O <=> 11,12-DHET (R07109, EC 3.3.2.10). Catalysed by soluble epoxide hydrolase / lipid-phosphate phosphatase: CONPUDRAFT_93019, CONPUDRAFT_122227.
  8,9-EET => 8,9-DHET. 8,9-EET + H2O <=> 8,9-DHET (R07110, EC 3.3.2.10). Catalysed by soluble epoxide hydrolase / lipid-phosphate phosphatase: CONPUDRAFT_93019, CONPUDRAFT_122227.
  5,6-EET => 5,6-DHET. 5,6-EET + H2O <=> 5,6-DHET (R07111, EC 3.3.2.10). Catalysed by soluble epoxide hydrolase / lipid-phosphate phosphatase: CONPUDRAFT_93019, CONPUDRAFT_122227.

This pathway is Arachidonic acid metabolism - Coniophora puteana.
KEGG pathway cput00590
Class: Metabolism > Lipid metabolism
